Organism: Methylomagnum ishizawai. Proteins placed by automatic annotation (unreviewed entries).

Member: ribonucleoside-diphosphate reductase (EC 1.17.4.1). Genes: SAMN02949497_2650 (A0A1Y6CY57), SAMN02949497_3464 (A0A1Y6D0G1)
  a 2'-deoxyribonucleoside 5'-diphosphate + [thioredoxin]-disulfide + H2O = a ribonucleoside 5'-diphosphate + [thioredoxin]-dithiol [RHEA:23252]

Pathway: DNA replication (genetic information processing) in Methylomagnum ishizawai.
